Organism: Marchantia polymorpha
Source: MapMan bin assignment (MapMan store resource 538)

Genes assigned to this bin (1):
- mapoly0058s0025

MapMan bin: Photosynthesis > photophosphorylation > chlororespiration > NADH dehydrogenase-like (NDH) complex > assembly and maintenance > Cpn60 chaperonin heterodimer > subunit alpha
Identifier: 1.1.8.1.6.2.1
Parent bin: Photosynthesis > photophosphorylation > chlororespiration > NADH dehydrogenase-like (NDH) complex > assembly and maintenance > Cpn60 chaperonin heterodimer
